A KEGG organism pathway
Organism: Pectobacterium parmentieri RNS 08-42-1A (Prokaryotes > Bacteria > Enterobacteria > Pectobacterium)
The steps and any description are KEGG's general ones. This genome's genes are matched to them by orthology.

[Reaction sequence 1 (genes listed for only part of it)]
(1) D-Glucose 1-phosphate => UDP-glucose. UTP + D-Glucose 1-phosphate <=> Diphosphate + UDP-glucose (R00289, EC 2.7.7.9). Catalysed by UTP--glucose-1-phosphate uridylyltransferase: A8F97_07225, A8F97_03590.
(2) UDP-glucose => Amylose. Reaction R00292. No gene is listed for this step.
(3) From the substrate of step 1: D-Glucose 1-phosphate => ADP-glucose. ATP + D-Glucose 1-phosphate <=> Diphosphate + ADP-glucose (R00948, EC 2.7.7.27). Catalysed by glucose-1-phosphate adenylyltransferase: A8F97_20820.
(4) ADP-glucose => Amylose. ADP-glucose + Amylose <=> ADP + Amylose (R02421, EC 2.4.1.21). Catalysed by starch synthase: A8F97_20825.
(5) Amylose <=> Starch (R02110, EC 2.4.1.18). Catalysed by 1,4-alpha-glucan branching enzyme: A8F97_20810.

[Reaction sequence 2]
(1) Starch => D-Glucose 1-phosphate. Starch + Orthophosphate <=> Amylose + D-Glucose 1-phosphate (R02111, EC 2.4.1.1). Catalysed by glycogen phosphorylase: A8F97_20880, A8F97_20830; 4-alpha-glucanotransferase: A8F97_20885; glycogen debranching enzyme: A8F97_20815.
(2) D-Glucose 1-phosphate <=> D-Glucose 6-phosphate (R08639, EC 5.4.2.2). Catalysed by phosphoglucomutase: A8F97_03085.

[Further reactions]
D-Glucose => D-Glucose 6-phosphate. ATP + D-Glucose <=> ADP + D-Glucose 6-phosphate (R00299, EC 2.7.1.2). Catalysed by glucokinase: A8F97_03415.
beta-D-Glucose 1-phosphate <=> D-Glucose 6-phosphate (R11310, EC 5.4.2.6). Catalysed by beta-phosphoglucomutase: A8F97_15130.
D-Glucose 6-phosphate <=> D-Fructose 6-phosphate (R00771, EC 5.3.1.9). Catalysed by glucose-6-phosphate isomerase: A8F97_21770.
alpha,alpha'-Trehalose 6-phosphate => D-Glucose + D-Glucose 6-phosphate. H2O + alpha,alpha'-Trehalose 6-phosphate <=> D-Glucose + D-Glucose 6-phosphate (R00837, EC 3.2.1.93). Catalysed by trehalose-6-phosphate hydrolase: A8F97_11230.
alpha,alpha-Trehalose => alpha,alpha'-Trehalose 6-phosphate. alpha,alpha-Trehalose + Protein N(pi)-phospho-L-histidine <=> alpha,alpha'-Trehalose 6-phosphate + Protein histidine (R02780, EC 2.7.1.201). Catalysed by sugar PTS system EIIA component: A8F97_13885; trehalose PTS system EIIBC or EIIBCA component: A8F97_11225, A8F97_15120.
D-Glucose 1-phosphate + ADP-glucose => alpha-Maltose 1-phosphate. ADP-glucose + D-Glucose 1-phosphate <=> ADP + alpha-Maltose 1-phosphate (R11530, EC 2.4.1.342). Catalysed by alpha-maltose-1-phosphate synthase: A8F97_15430.
Cellobiose => D-Glucose. Cellobiose + H2O <=> 2 D-Glucose (R00306, EC 3.2.1.21). Catalysed by beta-glucosidase: A8F97_04075.
Cellobiose => 6-Phospho-beta-D-glucosyl-(1,4)-D-glucose. Protein N(pi)-phospho-L-histidine + Cellobiose <=> Protein histidine + 6-Phospho-beta-D-glucosyl-(1,4)-D-glucose (R11172, EC 2.7.1.205). Catalysed by cellobiose PTS system EIIA component: A8F97_18315, A8F97_08335; cellobiose PTS system EIIB component: A8F97_00995, A8F97_18205, A8F97_18325; cellobiose PTS system EIIC component: A8F97_00990, A8F97_18200, A8F97_18320, A8F97_08330.
6-Phospho-beta-D-glucosyl-(1,4)-D-glucose => D-Glucose 6-phosphate + D-Glucose. 6-Phospho-beta-D-glucosyl-(1,4)-D-glucose + H2O <=> D-Glucose + D-Glucose 6-phosphate (R00839, EC 3.2.1.86). Catalysed by 6-phospho-beta-glucosidase: A8F97_04925, A8F97_06240, A8F97_05260, A8F97_14040, A8F97_15110, A8F97_18195, A8F97_18310.
Cellulose => Cellodextrin. Cellulose + H2O <=> Cellulose + Cellodextrin (R11307, EC 3.2.1.4). Catalysed by endoglucanase: A8F97_05615.
Cellodextrin => Cellobiose + D-Glucose. Cellodextrin + (n-2) H2O <=> (n-2) D-Glucose + Cellobiose (R02887, EC 3.2.1.21). Catalysed by beta-glucosidase: A8F97_04075.
Cellodextrin <=> Cellobiose (R11308, EC 3.2.1.4). Catalysed by endoglucanase: A8F97_05615.
Maltose => D-Glucose. Maltose + H2O <=> 2 D-Glucose (R00028, EC 3.2.1.20). Catalysed by alpha-glucosidase: A8F97_05550.
Maltose => Maltose 6'-phosphate. Protein N(pi)-phospho-L-histidine + Maltose <=> Protein histidine + Maltose 6'-phosphate (R04111, EC 2.7.1.208). Catalysed by sugar PTS system EIIA component: A8F97_13885; maltose/glucose PTS system EIICB component: A8F97_11110.
Maltose => D-Glucose + Amylose. Amylose + n D-Glucose <=> n Maltose (R05196, EC 2.4.1.25). Catalysed by 4-alpha-glucanotransferase: A8F97_20885.
Sucrose => D-Glucose + D-Fructose. Sucrose + H2O <=> D-Fructose + D-Glucose (R00801, EC 3.2.1.20, 3.2.1.26). Catalysed by alpha-glucosidase: A8F97_05550; beta-fructofuranosidase: A8F97_16475.
D-Fructose => D-Fructose 6-phosphate. ATP + D-Fructose <=> ADP + D-Fructose 6-phosphate (R00760, EC 2.7.1.4). Catalysed by fructokinase: A8F97_02130, A8F97_16460.
Sucrose => Sucrose 6-phosphate. Sucrose + Protein N(pi)-phospho-L-histidine <=> Sucrose 6-phosphate + Protein histidine (R00811, EC 2.7.1.211). Catalysed by sucrose PTS system EIIBCA or EIIBC component: A8F97_16470.
Sucrose 6-phosphate => D-Fructose + D-Glucose 6-phosphate. Sucrose 6-phosphate + H2O <=> D-Fructose + D-Glucose 6-phosphate (R03921, EC 3.2.1.26). Catalysed by beta-fructofuranosidase: A8F97_16475.
UDP-glucose => Cellulose. UDP-glucose + Cellulose <=> UDP + Cellulose (R02889, EC 2.4.1.12). Catalysed by cellulose synthase (UDP-forming): bcsA (A8F97_18000).
beta-D-Glucoside => D-Glucose. beta-D-Glucoside + H2O <=> D-Glucose + ROH (R03527, EC 3.2.1.21). Catalysed by beta-glucosidase: A8F97_04075.

The pathway described above: Starch and sucrose metabolism - Pectobacterium parmentieri RNS 08-42-1A
KEGG pathway ppar00500
Class: Metabolism > Carbohydrate metabolism

[Modules complete in this genome]
Glycogen degradation, glycogen => glucose-6P (M00855)
Glycogen biosynthesis, glucose-1P => glycogen/starch (M00854)
